DTTP biosynthesis in Roseateles saccharophilus

Class: Pyrimidine metabolism. Proteins placed by automatic annotation (unreviewed entries).

Member: thymidylate synthase (EC 2.1.1.45). Genes: thyA (EV671_10639, A0A4R3U8L1)
  dUMP + (6R)-5,10-methylene-5,6,7,8-tetrahydrofolate = 7,8-dihydrofolate + dTMP [RHEA:12104]
